Vancomycin resistance - Zoogloeaceae bacteirum Par-f-2
KEGG pathway zpa01502
Organism: Zoogloeaceae bacteirum Par-f-2 (Prokaryotes > Bacteria > Betaproteobacteria > unclassified Zoogloeaceae)
Projected from a reference pathway through KEGG orthologs, so not all of it need apply to this organism.
Class: Human Diseases > Drug resistance: antimicrobial

Vancomycin (VCM) is a glycopeptide antibiotic agent that inhibits the synthesis of peptidolgycan in the production of bacterial cell walls. It is active in most Gram-positive bacteria and acts by binding to the D-Ala-D-Ala C-terminus of pentapeptide, thus blocking the addition of subunits to the peptidoglycan backbone. The resistance to VCM was first described among enterococci in the late 1980s in Europe. Subsequently, vancomycin-resistant enteococci (VRE) have been observed in many countries. The genes encoding resistance are carried on plasmids that can tranfer themselves from cell to cell and on tranponsons that can jump from plamids to the chromosome. Up to now, at least six resistance operon types are characterized, namely VanA, VanB, VanC, VanD, VanE and VanG. The VanA and VanB operons are detected on plasmids or in the chromosome, whereas the rest are found in the chromosome. In addition, Streptomyces, which is non-pathogenic, non-glycopeptide-producing actinomycete, also shows high-level resistance to VCM. In Streptomyces, novel genes (vanK and vanJ) are characterized with no counterparts found in the resistance clusters of pathogenic bacteria. The expression of vancomycin resistance pathway is induced by the VanS-VanR two component system, and D-Ala-D-Lac or D-Ala-D-Ser dipsipeptides are formed in place of D-Ala-D-Ala dipeptide. Thus, VCM cannot bind to pentadepsipeptide[D-Lac] or pentadepsipeptide[D-Ser]. The D-Ala-D-Lac variation shows high levels of resistance to VCM, especially in VanA type, wheras the D-Ala-D-Ser variation shows low levels of resistance. The modified pepidoglycan can interact with cross-linking enzymes (PBPs), thus cell wall is successfully formed.

[Genes]
  C3497_12120: D-alanine--D-alanine ligase [K01921; EC 6.3.2.4]
  alr (C3497_13030): alanine racemase [K01775; EC 5.1.1.1]
  C3497_12150: UDP-N-acetylmuramoyl-tripeptide--D-alanyl-D-alanine ligase [K01929; EC 6.3.2.10]
  C3497_12145: phospho-N-acetylmuramoyl-pentapeptide-transferase [K01000; EC 2.7.8.13]
  murG (C3497_12130): undecaprenyldiphospho-muramoylpentapeptide beta-N-acetylglucosaminyltransferase [K02563; EC 2.4.1.227]
